Organism: Eucalyptus grandis
Source: MapMan bin assignment (PLAZA 5.0)

Genes assigned to this bin (7):
LOC104418738, LOC104433341, LOC104453857, Eucgr.K00842, LOC104453200, LOC104453199, LOC104426085

MapMan bin: Lipid metabolism > sphingolipid biosynthesis > ceramide synthase (LOH)
Identifier: 5.4.6
Parent bin: Lipid metabolism > sphingolipid biosynthesis
